Multi-process regulation > calcium-dependent signalling > SnRK2-interacting calcium sensor activities > SCS-clade calcium sensor
Zoysia japonica ssp. nagirizaki, MapMan bin assignment (PLAZA 5.0)

Identifier: 27.7.3.1
Parent bin: Multi-process regulation > calcium-dependent signalling > SnRK2-interacting calcium sensor activities

Genes assigned to this bin (2):
- Zjn_sc00002.1.g08060.1.am.mkhc
- Zjn_sc00079.1.g00110.1.sm.mkhc
